MapMan bin: Enzyme classification > EC_3 hydrolases > EC_3.2 glycosylase
Species: Setaria viridis
Database: MapMan bin assignment (PLAZA 5.0)
Identifier: 50.3.2
Parent bin: Enzyme classification > EC_3 hydrolases

Genes assigned to this bin (148):
LOC117833051 LOC117833332 LOC117833438 LOC117833477 LOC117834998 LOC117835017 LOC117835588 LOC117835963 LOC117836069 LOC117836160 LOC117837255 LOC117837566 LOC117837569 LOC117837884 LOC117837885 LOC117837891 LOC117838113 LOC117838494 LOC117838623 LOC117839059 LOC117839161 LOC117839607 LOC117839650 LOC117839689 LOC117839723
LOC117839983 LOC117840066 LOC117840409 LOC117840720 LOC117840852 LOC117840938 LOC117841084 LOC117841945 LOC117842025 LOC117842047 LOC117842056 LOC117842068 LOC117842554 LOC117842648 LOC117843386 LOC117843529 LOC117843547 LOC117844424 LOC117844520 LOC117844664 LOC117844763 LOC117844822 LOC117844984 LOC117845115 LOC117845185
LOC117845384 LOC117845553 LOC117845572 LOC117845699 LOC117846124 LOC117846211 LOC117846307 LOC117847059 LOC117847171 LOC117847449 LOC117847451 LOC117847555 LOC117847926 LOC117848159 LOC117848166 LOC117848537 LOC117848556 LOC117848671 LOC117849520 LOC117849815 LOC117850025 LOC117850202 LOC117850239 LOC117850534 LOC117850585
LOC117850602 LOC117850808 LOC117850841 LOC117850979 LOC117851474 LOC117851841 LOC117852195 LOC117852680 LOC117852790 LOC117852822 LOC117853334 LOC117853585 LOC117853657 LOC117853787 LOC117853904 LOC117854088 LOC117854105 LOC117854106 LOC117854165 LOC117854677 LOC117855008 LOC117855118 LOC117855293 LOC117855576 LOC117855578
LOC117855887 LOC117856078 LOC117856208 LOC117856901 LOC117857694 LOC117857769 LOC117857771 LOC117857772 LOC117857773 LOC117857774 LOC117857777 LOC117858205 LOC117858413 LOC117858440 LOC117858538 LOC117858729 LOC117859042 LOC117859077 LOC117859203 LOC117859291 LOC117860258 LOC117861536 LOC117861646 LOC117862191 LOC117862211
LOC117862248 LOC117862506 LOC117862917 LOC117864040 LOC117865796 LOC117866194 LOC117866373 LOC117866750 LOC140223111 Sevir.2G297300 Sevir.2G361400 Sevir.3G277200 Sevir.5G205001 Sevir.5G205275 Sevir.5G362001 Sevir.5G454601 Sevir.5G455300 Sevir.7G143500 Sevir.7G209300 Sevir.7G210700 Sevir.8G078000 Sevir.8G239800 Sevir.9G483250
